A KEGG organism pathway
Organism: Candidatus Vallotia laricis (Prokaryotes > Bacteria > Betaproteobacteria > Vallotiella)
Derived from the reference map by orthology, which does not show that the pathway is active here.

Reaction sequence 1 (genes listed for only part of it):
1. L-Aspartate => 4-Phospho-L-aspartate. ATP + L-Aspartate <=> ADP + 4-Phospho-L-aspartate (R00480, EC 2.7.2.4). Catalysed by aspartate kinase: GKR41_00377.
2. 4-Phospho-L-aspartate => L-Aspartate 4-semialdehyde. L-Aspartate 4-semialdehyde + Orthophosphate + NADP+ <=> 4-Phospho-L-aspartate + NADPH + H+ (R02291, EC 1.2.1.11). Catalysed by aspartate-semialdehyde dehydrogenase: asd1 (GKR41_00324).
3. L-Aspartate 4-semialdehyde <=> L-Homoserine. L-Homoserine + NAD+ <=> L-Aspartate 4-semialdehyde + NADH + H+ (R01773, EC 1.1.1.3). Catalysed by homoserine dehydrogenase: hom (GKR41_00459). Alternatively: L-Homoserine + NADP+ <=> L-Aspartate 4-semialdehyde + NADPH + H+ (R01775, EC 1.1.1.3). Catalysed by homoserine dehydrogenase: hom.
4. L-Homoserine <=> O-Succinyl-L-homoserine. Reaction R01777. No gene is listed for this step.
5. O-Succinyl-L-homoserine => L-Cystathionine. Reaction R03260. No gene is listed for this step.
6. From the product of step 3: L-Homoserine => O-Phospho-L-homoserine. Reaction R01771. No gene is listed for this step.
7. O-Phospho-L-homoserine => L-Cystathionine. Reaction R13363. No gene is listed for this step.
8. L-Cystathionine => L-Homocysteine. Reaction R01286. No gene is listed for this step.
9. L-Homocysteine => L-Methionine. 5-Methyltetrahydropteroyltri-L-glutamate + L-Homocysteine <=> Tetrahydropteroyltri-L-glutamate + L-Methionine (R04405, EC 2.1.1.14). Catalysed by 5-methyltetrahydropteroyltriglutamate--homocysteine methyltransferase: metE (GKR41_00006).

Further reactions:
* L-Methionine => S-Adenosyl-L-methionine. Orthophosphate + Diphosphate + S-Adenosyl-L-methionine <=> ATP + L-Methionine + H2O (R00177, EC 2.5.1.6). Catalysed by S-adenosylmethionine synthetase: metK (GKR41_00761).
* 5'-Methylthioadenosine => S-Methyl-5-thio-D-ribose 1-phosphate. 5'-Methylthioadenosine + Orthophosphate <=> Adenine + S-Methyl-5-thio-D-ribose 1-phosphate (R01402, EC 2.4.2.28). Catalysed by purine-nucleoside/S-methyl-5'-thioadenosine phosphorylase / adenosine deaminase: yfiH (GKR41_00472).
* 4-Methylthio-2-oxobutanoic acid => L-Methionine. 4-Methylthio-2-oxobutanoic acid + L-Glutamate <=> L-Methionine + 2-Oxoglutarate (R07396, EC 2.6.1.57). Catalysed by aromatic-amino-acid transaminase: GKR41_p00009.
* 2-Oxobutanoate <=> (S)-2-Aminobutanoate. (S)-2-Aminobutanoate + 2-Oxoglutarate <=> 2-Oxobutanoate + L-Glutamate (R10991, EC 2.6.1.42). Catalysed by branched-chain amino acid aminotransferase: ilvE (GKR41_00665).
* (S)-2-Aminobutanoate => gamma-L-Glutamyl-L-2-aminobutyrate. ATP + L-Glutamate + (S)-2-Aminobutanoate <=> ADP + Orthophosphate + gamma-L-Glutamyl-L-2-aminobutyrate (R10993, EC 6.3.2.2). Catalysed by glutamate---cysteine ligase: gshA (GKR41_00004).
* gamma-L-Glutamyl-L-2-aminobutyrate => Ophthalmate. ATP + gamma-L-Glutamyl-L-2-aminobutyrate + Glycine <=> ADP + Orthophosphate + Ophthalmate (R10994, EC 6.3.2.3). Catalysed by glutathione synthase: gshB (GKR41_00730).
* 3-Phosphonooxypyruvate <=> 3-Phospho-D-glycerate. 3-Phospho-D-glycerate + NAD+ <=> 3-Phosphonooxypyruvate + NADH + H+ (R01513, EC 1.1.1.95). Catalysed by D-3-phosphoglycerate dehydrogenase / 2-oxoglutarate reductase: ghrB (GKR41_00788).
* (2R)-3-Sulfolactate <=> 3-Sulfopyruvate. (2R)-3-Sulfolactate + NAD+ <=> 3-Sulfopyruvate + NADH + H+ (R07136, EC 1.1.1.37). Catalysed by malate dehydrogenase: mdh (GKR41_00314).

This pathway is Cysteine and methionine metabolism - Candidatus Vallotia laricis.
KEGG pathway vla00270
Class: Metabolism > Amino acid metabolism

Cysteine and methionine are sulfur-containing amino acids. Cysteine is synthesized from serine through different pathways in different organism groups. In bacteria and plants, cysteine is converted from serine (via acetylserine) by transfer of hydrogen sulfide. In animals, methionine-derived homocysteine is used as sulfur source and its condensation product with serine (cystathionine) is converted to cysteine. Cysteine is metabolized to pyruvate in multiple routes. Methionine is an essential amino acid, which animals cannot synthesize. In bacteria and plants, methionine is synthesized from aspartate. S-Adenosylmethionine (SAM), synthesized from methionine and ATP, is a methyl group donor in many important transfer reactions including DNA methylation for regulation of gene expression. SAM may also be used to regenerate methionine in the methionine salvage pathway.
